MapMan bin: Vesicle trafficking > exocytic trafficking > Exocyst complex
Species: Eucalyptus grandis
Database: MapMan bin assignment (PLAZA 5.0)
Identifier: 22.5.1
Parent bin: Vesicle trafficking > exocytic trafficking
Child terms with annotated genes: Vesicle trafficking > exocytic trafficking > Exocyst complex > component EXO70 (19); Vesicle trafficking > exocytic trafficking > Exocyst complex > component SEC3 (1); Vesicle trafficking > exocytic trafficking > Exocyst complex > component SEC5 (1); Vesicle trafficking > exocytic trafficking > Exocyst complex > component SEC6 (1); Vesicle trafficking > exocytic trafficking > Exocyst complex > component SEC8 (1); Vesicle trafficking > exocytic trafficking > Exocyst complex > component SEC10 (1); Vesicle trafficking > exocytic trafficking > Exocyst complex > component SEC15 (2); Vesicle trafficking > exocytic trafficking > Exocyst complex > component EXO84 (5)

Vesicle trafficking > exocytic trafficking > Exocyst complex > component EXO70 (19):
- LOC104433708 (exocyst complex component EXO70B1)
- LOC104423865 (exocyst complex component EXO70H1)
- LOC104420579 (exocyst complex component EXO70E2)
- LOC104423864 (exocyst complex component EXO70H1)
- LOC104447016 (exocyst complex component EXO70A1)
- LOC104419422 (exocyst complex component EXO70E2)
- LOC104437184 (exocyst complex component EXO70A1)
- LOC104417319 (exocyst complex component EXO70B1)
- LOC104423863 (exocyst complex component EXO70H1)
- LOC104450679 (exocyst complex component EXO70A1)
- LOC104421151 (exocyst complex component EXO70A1)
- LOC104423866 (exocyst complex component EXO70H1)
- LOC104432777 (exocyst complex component EXO70H1)
- LOC104455826 (exocyst complex component EXO70H1)
- LOC104423862 (exocyst complex component EXO70H1)
- LOC104451118 (exocyst complex component EXO70I)
- LOC104427799 (exocyst complex component EXO70B1)
- LOC104426505 (exocyst complex component EXO70H1)
- LOC104437344 (exocyst complex component EXO70B1)

Vesicle trafficking > exocytic trafficking > Exocyst complex > component SEC3 (1):
LOC104415243

Vesicle trafficking > exocytic trafficking > Exocyst complex > component SEC5 (1):
LOC104450865

Vesicle trafficking > exocytic trafficking > Exocyst complex > component SEC6 (1):
LOC104450802

Vesicle trafficking > exocytic trafficking > Exocyst complex > component SEC8 (1):
LOC104425756

Vesicle trafficking > exocytic trafficking > Exocyst complex > component SEC10 (1):
- LOC104443405 (exocyst complex component SEC10b)

Vesicle trafficking > exocytic trafficking > Exocyst complex > component SEC15 (2):
- LOC104443808 (exocyst complex component SEC15A)
- LOC104456742 (exocyst complex component SEC15B)

Vesicle trafficking > exocytic trafficking > Exocyst complex > component EXO84 (5):
- Eucgr.E01884
- LOC104433590 (exocyst complex component EXO84A)
- LOC104444601 (exocyst complex component EXO84C)
- LOC104450673 (exocyst complex component EXO84B)
- LOC104455635 (exocyst complex component EXO84B)
